Oxidoreductases: acting on CH or CH2 groups (EC 1.17) in the metabolic network rhea_SHIDS of Shigella dysenteriae serotype 1 (strain Sd197)

- 4-hydroxy-tetrahydrodipicolinate reductase: (2S,4S)-4-hydroxy-2,3,4,5-tetrahydrodipicolinate + NADH + H(+) <=> NAD(+) + (S)-2,3,4,5-tetrahydrodipicolinate + H2O [generic compartment 1]. Genes: SDY_0053. EC 1.17.1.8
- 4-hydroxy-tetrahydrodipicolinate reductase: (2S,4S)-4-hydroxy-2,3,4,5-tetrahydrodipicolinate + NADPH + H(+) <=> NADP(+) + (S)-2,3,4,5-tetrahydrodipicolinate + H2O [generic compartment 1]. Genes: SDY_0053. EC 1.17.1.8
- 4-hydroxy-3-methylbut-2-enyl diphosphate reductase: 2 oxidized [2Fe-2S]-[ferredoxin] + isopentenyl diphosphate + H2O <=> 2 reduced [2Fe-2S]-[ferredoxin] + (2E)-4-hydroxy-3-methylbut-2-enyl diphosphate [generic compartment 1]. Genes: SDY_0051. EC 1.17.7.4
- 4-hydroxy-3-methylbut-2-enyl diphosphate reductase: 2 oxidized [2Fe-2S]-[ferredoxin] + dimethylallyl diphosphate + H2O <=> 2 reduced [2Fe-2S]-[ferredoxin] + (2E)-4-hydroxy-3-methylbut-2-enyl diphosphate [generic compartment 1]. Genes: SDY_0051. EC 1.17.7.4
- epoxyqueuosine reductase: AH2 + epoxyqueuosine(34) in tRNA <=> queuosine(34) in tRNA + A + H2O [generic compartment 1]. Genes: SDY_4425. EC 1.17.99.6
- (E)-4-hydroxy-3-methylbut-2-enyl-diphosphate synthase (flavodoxin): reduced [flavodoxin] + 2-C-methyl-D-erythritol 2,4-cyclic diphosphate <=> oxidized [flavodoxin] + (2E)-4-hydroxy-3-methylbut-2-enyl diphosphate + H2O [generic compartment 1]. Genes: SDY_2711. EC 1.17.7.3
